FAD biosynthesis in Thermanaeromonas toyohensis ToBE

Class: Cofactor biosynthesis. Proteins placed by automatic annotation (unreviewed entries).

Sub-pathway: FAD from FMN
Step 1 of 1: FAD synthase (EC 2.7.7.2); riboflavin kinase (EC 2.7.1.26). Genes: SAMN00808754_1280 (A0A1W1VRM6)
  FMN + ATP + H(+) = FAD + diphosphate [RHEA:17237]
  riboflavin + ATP = FMN + ADP + H(+) [RHEA:14357]
